Pathway: Bacterial chemotaxis - Candidatus Liberibacter asiaticus psy62
KEGG pathway las02030
Organism: Candidatus Liberibacter asiaticus psy62 (Prokaryotes > Bacteria > Alphaproteobacteria > Liberibacter)
Projected from a reference pathway through KEGG orthologs, so not all of it need apply to this organism.
Class: Cellular Processes > Cell motility

Chemotaxis is the process by which cells sense chemical gradients in their environment and then move towards more favorable conditions. In chemotaxis, events at the receptors control autophosphorylation of the CheA histidine kinase, and the phosphohistidine is the substrate for the response regulator CheY, which catalyzes the transfer of the phosphoryl group to a conserved aspartate. The resulting CheY-P can interact with the switch mechanism in the motor. This interaction causes a change in behavior, such as in direction or speed of rotation of flagella.

Interactions and regulation (reference wiring, genes placed by orthology)
- Key: -> activation, -| inhibition, => induced expression, =| repressed expression, --- binding, -+- dissociation, ..> indirect effect, -/- lost interaction, ... state change.
- fliN -| CLIBASIA_03945 [cheY] (dephosphorylation)
- CLIBASIA_03945 [cheY] ..> the complex of fliN + fliM + fliG
- the complex of fliN + fliM + fliG ..> the complex of motA + CLIBASIA_02080 [motB]

Genes
- CLIBASIA_03945: probable two-component response regulator protein [K03413]
- fliG (CLIBASIA_02880): flagellar motor switch protein G [K02410]
- fliM (CLIBASIA_02870): flagellar C-ring protein [K02416]
- fliN (CLIBASIA_02875): putative flagellar motor switch protein [K02417]
- motA (CLIBASIA_02865): flagellar motor protein MotA [K02556]
- CLIBASIA_02080: flagellar motor protein MotB [K02557]
